TCA cycle, glyoxylate bypass in Aquidulcibacter paucihalophilus 19MK03-0.1R-21

Genome GCA_030285985.1 (Alphaproteobacteria); 2 of 2 orthologous groups present.

- AceA, Isocitrate lyase (COG2224; EC 4.1.3.1): KB221_10345 (WIY68494.1, 426 aa)
  D-threo-isocitrate = glyoxylate + succinate
- AceB, Malate synthase (COG2225; EC 2.3.3.9): KB221_03930 (WIY70181.1, 701 aa)
  glyoxylate + acetyl-CoA + H2O = (S)-malate + CoA + H(+)
